Organism: Canis familiaris

Inferred computationally, by protein orthology, from the curated human pathway; names of forms and residue numbers follow that pathway's proteins.

Steps in order:

(1) Detection of damage during initiation of DNA synthesis in S-phase
Inputs: RNA primer-DNA primer:origin duplex
Outputs: RNA primer-DNA primer:origin duplex with DNA damage + DNA polymerase alpha:primase
Compartment: nucleoplasm
Where:
  RNA primer-DNA primer:origin duplex = complex of RNA primer:origin duplex:DNA polymerase alpha:primase complex, DNA primer
  RNA primer:origin duplex:DNA polymerase alpha:primase complex = complex of RNA primer, origin of replication, DNA polymerase alpha:primase
  DNA polymerase alpha:primase = complex of POLA2, POLA1, PRIM1:PRIM2
  PRIM1:PRIM2 = complex of PRIM1, PRIM2
  RNA primer-DNA primer:origin duplex with DNA damage = complex of RNA primer:origin duplex with DNA damage, DNA primer
References, PMID: 17699597, 14766746, 19661920, 19896182
Follows, from another pathway: The polymerase component of DNA polymerase alpha:primase synthesizes a 20-nucleotide primer at the origin
Leads to: step 2

(2) PP2A mediated localization of RB1 protein in chromatin
Inputs: 14 H2O + RNA primer-DNA primer:origin duplex with DNA damage + phospho-RB1
Outputs: RB1:RNA primer-DNA primer:origin duplex with DNA damage + 14 Pi
Compartment: nucleoplasm
Catalyst: PP2A, phosphoprotein phosphatase activity (EC 3.1.3.55)
Where:
  phospho-RB1: with O-phospho-L-serine at 795, O-phospho-L-serine at 230, O-phospho-L-serine at 249, O-phospho-L-threonine at 252, O-phospho-L-serine at 608, O-phospho-L-serine at 612, O-phospho-L-serine at 780, O-phospho-L-serine at 788, O-phospho-L-serine at 807, O-phospho-L-serine at 811, O-phospho-L-threonine at 356, O-phospho-L-threonine at 373, O-phospho-L-threonine at 821, O-phospho-L-threonine at 826
  RB1:RNA primer-DNA primer:origin duplex with DNA damage = complex of RNA primer-DNA primer:origin duplex with DNA damage, RB1
  PP2A = complex of PP2A-subunit A, PP2A-catalytic subunit C, PPP2R3B
  PP2A-subunit A = any of PPP2R1A, PPP2R1B
  PP2A-catalytic subunit C = any of PPP2CA, PPP2CB
References, PMID: 17991896, 14527418, 11003670
Follows, from another pathway: Cyclin D:CDK4/6 phosphorylates RB1 and prevents RB1 binding to E2F1/2/3:DP1/2 complexes; Cyclin E:CDK2-mediated phosphorylation of RB1

Genes (10): POLA1, POLA2, PPP2CA, PPP2CB, PPP2R1A, PPP2R1B, PPP2R3B, PRIM1, PRIM2, RB1

These steps make up the pathway: Inhibition of replication initiation of damaged DNA by RB1/E2F1
Reactome R-CFA-113501

Part of: E2F mediated regulation of DNA replication

References, PMID: 17991896, 14527418